Lipopolysaccharide biosynthesis in Rheinheimera pacifica

Class: Bacterial outer membrane biogenesis. Proteins placed by automatic annotation (unreviewed entries).

Member: 3-deoxy-8-phosphooctulonate synthase (EC 2.5.1.55). Genes: kdsA (SAMN05660691_03333, A0A1H6MXT1)
  D-arabinose 5-phosphate + phosphoenolpyruvate + H2O = 3-deoxy-alpha-D-manno-2-octulosonate-8-phosphate + phosphate [RHEA:14053]
Member: Kdo2-lipid IVA acyltransferase (EC 2.3.1.241). Genes: lpxL (SAMN05660691_03660, A0A1H6N642)
  an alpha-Kdo-(2->4)-alpha-Kdo-(2->6)-lipid IVA + a fatty acyl-[ACP] = an alpha-Kdo-(2->4)-alpha-Kdo-(2->6)-(acyl)-lipid IVA + holo-[ACP] [RHEA:69396]
